Chorismate biosynthesis in Pseudoxanthomonas wuyuanensis

Class: Metabolic intermediate biosynthesis. Proteins placed by automatic annotation (unreviewed entries).

Sub-pathway: chorismate from D-erythrose 4-phosphate and phosphoenolpyruvate
Step 1 of 7: 3-deoxy-7-phosphoheptulonate synthase (EC 2.5.1.54). Genes: SAMN06296416_10271 (A0A286D2C9)
  D-erythrose 4-phosphate + phosphoenolpyruvate + H2O = 7-phospho-2-dehydro-3-deoxy-D-arabino-heptonate + phosphate [RHEA:14717]
Step 2 of 7: 3-dehydroquinate synthase (EC 4.2.3.4). Genes: aroB (SAMN06296416_109116, A0A286DCN2)
  7-phospho-2-dehydro-3-deoxy-D-arabino-heptonate = 3-dehydroquinate + phosphate [RHEA:21968]
Step 3 of 7: 3-dehydroquinate dehydratase (EC 4.2.1.10). Genes: aroQ (SAMN06296416_10265, A0A286D287)
  3-dehydroquinate = 3-dehydroshikimate + H2O [RHEA:21096]
Step 4 of 7: shikimate dehydrogenase (NADP(+)) (EC 1.1.1.25). Genes: aroE (SAMN06296416_105179, A0A286D8C7)
  shikimate + NADP(+) = 3-dehydroshikimate + NADPH + H(+) [RHEA:17737]
Step 5 of 7: shikimate kinase (EC 2.7.1.71). Genes: aroK (SAMN06296416_109117, A0A286DCL5)
  shikimate + ATP = 3-phosphoshikimate + ADP + H(+) [RHEA:13121]
Step 6 of 7: 3-phosphoshikimate 1-carboxyvinyltransferase (EC 2.5.1.19). Genes: aroA (SAMN06296416_101931, A0A286CZR2)
  3-phosphoshikimate + phosphoenolpyruvate = 5-O-(1-carboxyvinyl)-3-phosphoshikimate + phosphate [RHEA:21256]
Step 7 of 7: chorismate synthase (EC 4.2.3.5). Genes: aroC (SAMN06296416_106163, A0A286D957)
  5-O-(1-carboxyvinyl)-3-phosphoshikimate = chorismate + phosphate [RHEA:21020]
